# Cell wall organisation > hemicellulose > xylan > modification and degradation > xylan O-acetyltransferase (XOAT)

Organism: Lolium perenne
Source: MapMan bin assignment (PLAZA 5.0)

Genes assigned to this bin (10):
- V3.Lp_chr4_0G19756
- V3.Lp_chr4_0G2652
- V3.Lp_chr5_0G9182
- V3.Lp_chr3_0G18136
- V3.Lp_chr4_0G2702
- V3.Lp_chr1_0G14012
- V3.Lp_chr2_0G584
- V3.Lp_chr5_0G8992
- V3.Lp_chr4_0G2686
- V3.Lp_chr1_0G11674

Identifier: 21.2.2.2.2
Parent bin: Cell wall organisation > hemicellulose > xylan > modification and degradation
